EMBL GEMs Lentibacter algarum DSM 24677: Riboflavin metabolism
Organism: Lentibacter algarum DSM 24677
3 reactions and 4 genes.
The model file names no subsystems; reactions are grouped by the subsystem or pathway that their identifiers have in BiGG, VMH, KEGG or MetaCyc, so a group may be only a fragment of its pathway.

reaction | equation | compartment | EC | gene rule | PMID
ACP1_FMN: ACP1 FMN | FMN + H2O => Phosphate + Riboflavin | cytosol | 3.1.3.2 | surE [WP_089890497_1] | -
GTPCII: GTP cyclohydrolase II | GTP + 3 H2O => Formate + 2 H+ + Diphosphate + 2 5 Diamino 6 hydroxy 4 5 phosphoribosylamino pyrimidine | cytosol | - | ribB [WP_089889339_1] or ribA [WP_089893994_1] | -
DHPPDA: Diaminohydroxyphosphoribosylaminopyrimidine deaminase | H+ + H2O + 2 5 Diamino 6 hydroxy 4 5 phosphoribosylamino pyrimidine => 5-Amino-6-(5'-phosphoribosylamino)uracil + Ammonium | cytosol | - | WP_089891469.1 | -